Gut microbiome atlas model msp_0476: Inositol phosphate metabolism
Organism: Muribaculaceae bacterium sp5 (metagenomic species pangenome msp_0476)
4 reactions.
The model file names no subsystems; reactions are grouped by the subsystem or pathway that their identifiers have in BiGG, VMH, KEGG or MetaCyc, so a group may be only a fragment of its pathway.

- H2O + Inositol 1-phosphate → Phosphate + H+ + L-Inositol in the cytosol. myo-Inositol 1-phosphate phosphahydrolase (EC 3.1.3.25), no gene assigned.
- H2O + Inositol 4-phosphate → Phosphate + H+ + L-Inositol in the cytosol. myo-Inositol 4-phosphate phosphahydrolase (EC 3.1.3.25), no gene assigned.
- H2O + Inositol 1,3,4,5-tetrakisphosphate → Phosphate + H+ + Ins(1,4,5)P3 in the cytosol. D-myo-Inositol 1,3,4,5-tetrakisphosphate 3-phosphohydrolase (EC 3.1.3.62), no gene assigned.
- ATP + 1-Phosphatidyl-myo-inositol → ADP + Phosphatidylinositol 4-phosphate in the cytosol. ATP:1-Phosphatidyl-1D-myo-inositol 4-phosphotransferase (EC 2.7.1.67), no gene assigned.